Lipoteichoic acid biosynthesis in Desulfosporosinus youngiae DSM 17734

Class: Cell wall biogenesis. Proteins placed by automatic annotation (unreviewed entries).

Member: D-alanine--[D-alanyl-carrier protein] ligase (EC 6.2.1.54). Genes: dltA (DesyoDRAFT_5062, H5XZM2)
  holo-[D-alanyl-carrier protein] + D-alanine + ATP = D-alanyl-[D-alanyl-carrier protein] + AMP + diphosphate [RHEA:55132]
Other members. Genes: DesyoDRAFT_5061 (H5XZM1), DesyoDRAFT_5064 (H5XZM4), dltC (DesyoDRAFT_5065, H5XZM5)
